(S)-allantoin degradation in Penicillium solitum

Class: Nitrogen metabolism. Proteins placed by automatic annotation (unreviewed entries).

Sub-pathway: allantoate from (S)-allantoin
Step 1 of 1: allantoinase (EC 3.5.2.5). Genes: PENSOL_c001G02751 (A0A1V6RQR0)
  (S)-allantoin + H2O = allantoate + H(+) [RHEA:17029]
